Nucleotide sugar metabolism in Fusobacterium nucleatum subsp animalis 11 3 2
Subsystem of AGORA2 Fusobacterium nucleatum subsp animalis 11 3 2, a genome-scale metabolic model of Fusobacterium nucleatum subsp animalis 11 3 2, version 2.01. It holds 5 reactions and 12 genes.

1. GTP:alpha-D-glucose-1-phosphate guanylyltransferase
   D-Glucose 1-phosphate + GTP + H+ => GDP-glucose + Diphosphate  (cytosol)
   Genes: WP_008691589.1 or HMPREF0401_RS11480

2. UTP:alpha-D-xylose-1-phosphate uridylyltransferase
   alpha-D-Xylose 1-phosphate + UTP <=> Diphosphate + UDP-alpha-D-xylose(2-)  (cytosol)
   Genes: WP_008692615.1

3. CDP-3,6-dideoxy-D-glucose 2-epimerase
   CDP-3,6-dideoxy-D-glucose <=> CDP-3,6-dideoxy-D-mannose  (cytosol)
   Genes: HMPREF0401_RS02090 or WP_008694569.1

4. Glucose-1-Phosphate Thymidylyltransferase, EC 2.7.7.24
   dTTP + D-Glucose 1-phosphate + H+ => dTDP-glucose(2-) + Diphosphate  (cytosol)
   Genes: HMPREF0401_RS02135 or WP_008694556.1

5. DTDPglucose 4, 6-Dehydratase, EC 4.2.1.46
   dTDP-glucose(2-) => dTDP-4-dehydro-6-deoxy-alpha-D-glucose(2-) + H2O  (cytosol)
   Genes: HMPREF0401_RS02155 or HMPREF0401_RS07915 or WP_008694546.1 or HMPREF0401_RS13850 or WP_008692707.1

Genes: WP_008691589.1, HMPREF0401_RS11480, WP_008692615.1, HMPREF0401_RS02090, WP_008694569.1, HMPREF0401_RS02135, WP_008694556.1, HMPREF0401_RS02155, HMPREF0401_RS07915, WP_008694546.1, HMPREF0401_RS13850, WP_008692707.1